Regulon: AHYPO_018282 targets
Species: Amaranthus hypochondriacus
Database: PlantRegMap
Method: promoter scan with the factor's binding motif, no further support

Genes with the motif in their promoter (1424):
AHYPO_000001, AHYPO_000010, AHYPO_000013, AHYPO_000055, AHYPO_000057, AHYPO_000092, AHYPO_000098, AHYPO_000104, AHYPO_000115, AHYPO_000123, AHYPO_000134, AHYPO_000147, AHYPO_000153, AHYPO_000159, AHYPO_000175, AHYPO_000192, AHYPO_000195, AHYPO_000226, AHYPO_000244, AHYPO_000301, AHYPO_000318, AHYPO_000385, AHYPO_000398, AHYPO_000402, AHYPO_000438,
AHYPO_000453, AHYPO_000531, AHYPO_000551, AHYPO_000573, AHYPO_000577, AHYPO_000598, AHYPO_000611, AHYPO_000640, AHYPO_000654, AHYPO_000690, AHYPO_000693, AHYPO_000735, AHYPO_000736, AHYPO_000740, AHYPO_000756, AHYPO_000786, AHYPO_000790, AHYPO_000800, AHYPO_000834, AHYPO_000840, AHYPO_000852, AHYPO_000857, AHYPO_000903, AHYPO_000910, AHYPO_000917,
AHYPO_000925, AHYPO_000945, AHYPO_000948, AHYPO_000960, AHYPO_000969, AHYPO_000975, AHYPO_000980, AHYPO_001008, AHYPO_001036, AHYPO_001050, AHYPO_001062, AHYPO_001068, AHYPO_001096, AHYPO_001141, AHYPO_001159, AHYPO_001160, AHYPO_001194, AHYPO_001256, AHYPO_001274, AHYPO_001315, AHYPO_001330, AHYPO_001333, AHYPO_001338, AHYPO_001385, AHYPO_001397,
AHYPO_001435, AHYPO_001445, AHYPO_001453, AHYPO_001461, AHYPO_001478, AHYPO_001507, AHYPO_001524, AHYPO_001588, AHYPO_001591, AHYPO_001621, AHYPO_001630, AHYPO_001683, AHYPO_001691, AHYPO_001711, AHYPO_001715, AHYPO_001731, AHYPO_001736, AHYPO_001741, AHYPO_001756, AHYPO_001766, AHYPO_001772, AHYPO_001773, AHYPO_001804, AHYPO_001806, AHYPO_001817,
AHYPO_001836, AHYPO_001852, AHYPO_001859, AHYPO_001903, AHYPO_001911, AHYPO_001916, AHYPO_001925, AHYPO_001943, AHYPO_001960, AHYPO_001980, AHYPO_002020, AHYPO_002052, AHYPO_002053, AHYPO_002069, AHYPO_002107, AHYPO_002135, AHYPO_002158, AHYPO_002167, AHYPO_002179, AHYPO_002190, AHYPO_002196, AHYPO_002217, AHYPO_002221, AHYPO_002223, AHYPO_002229,
AHYPO_002240, AHYPO_002242, AHYPO_002247, AHYPO_002248, AHYPO_002258, AHYPO_002266, AHYPO_002277, AHYPO_002290, AHYPO_002299, AHYPO_002338, AHYPO_002349, AHYPO_002351, AHYPO_002360, AHYPO_002361, AHYPO_002380, AHYPO_002394, AHYPO_002402, AHYPO_002417, AHYPO_002421, AHYPO_002428, AHYPO_002440, AHYPO_002474, AHYPO_002480, AHYPO_002486, AHYPO_002488,
AHYPO_002494, AHYPO_002504, AHYPO_002568, AHYPO_002579, AHYPO_002588, AHYPO_002597, AHYPO_002617, AHYPO_002624, AHYPO_002654, AHYPO_002655, AHYPO_002658, AHYPO_002673, AHYPO_002686, AHYPO_002733, AHYPO_002742, AHYPO_002754, AHYPO_002777, AHYPO_002801, AHYPO_002831, AHYPO_002833, AHYPO_002848, AHYPO_002867, AHYPO_002871, AHYPO_002905, AHYPO_002930,
AHYPO_002947, AHYPO_002969, AHYPO_002991, AHYPO_003008, AHYPO_003009, AHYPO_003072, AHYPO_003093, AHYPO_003130, AHYPO_003150, AHYPO_003156, AHYPO_003163, AHYPO_003174, AHYPO_003192, AHYPO_003194, AHYPO_003199, AHYPO_003222, AHYPO_003243, AHYPO_003245, AHYPO_003250, AHYPO_003279, AHYPO_003290, AHYPO_003303, AHYPO_003314, AHYPO_003328, AHYPO_003348,
AHYPO_003356, AHYPO_003368, AHYPO_003401, AHYPO_003409, AHYPO_003415, AHYPO_003416, AHYPO_003417, AHYPO_003426, AHYPO_003491, AHYPO_003500, AHYPO_003502, AHYPO_003506, AHYPO_003566, AHYPO_003624, AHYPO_003631, AHYPO_003635, AHYPO_003651, AHYPO_003656, AHYPO_003657, AHYPO_003662, AHYPO_003722, AHYPO_003734, AHYPO_003750, AHYPO_003753, AHYPO_003770,
AHYPO_003799, AHYPO_003801, AHYPO_003834, AHYPO_003858, AHYPO_003860, AHYPO_003877, AHYPO_003878, AHYPO_003898, AHYPO_003920, AHYPO_003929, AHYPO_003937, AHYPO_003939, AHYPO_003958, AHYPO_003959, AHYPO_003990, AHYPO_004001, AHYPO_004006, AHYPO_004075, AHYPO_004084, AHYPO_004098, AHYPO_004105, AHYPO_004115, AHYPO_004120, AHYPO_004125, AHYPO_004126,
AHYPO_004131, AHYPO_004137, AHYPO_004152, AHYPO_004159, AHYPO_004165, AHYPO_004172, AHYPO_004183, AHYPO_004191, AHYPO_004221, AHYPO_004224, AHYPO_004228, AHYPO_004235, AHYPO_004245, AHYPO_004255, AHYPO_004271, AHYPO_004274, AHYPO_004279, AHYPO_004288, AHYPO_004296, AHYPO_004303, AHYPO_004321, AHYPO_004331, AHYPO_004398, AHYPO_004413, AHYPO_004452,
AHYPO_004506, AHYPO_004549, AHYPO_004579, AHYPO_004593, AHYPO_004599, AHYPO_004609, AHYPO_004611, AHYPO_004628, AHYPO_004655, AHYPO_004679, AHYPO_004687, AHYPO_004714, AHYPO_004734, AHYPO_004744, AHYPO_004745, AHYPO_004763, AHYPO_004791, AHYPO_004795, AHYPO_004818, AHYPO_004822, AHYPO_004826, AHYPO_004833, AHYPO_004834, AHYPO_004835, AHYPO_004856,
AHYPO_004883, AHYPO_004885, AHYPO_004914, AHYPO_004930, AHYPO_004946, AHYPO_004949, AHYPO_004951, AHYPO_004974, AHYPO_005004, AHYPO_005005, AHYPO_005011, AHYPO_005016, AHYPO_005032, AHYPO_005055, AHYPO_005058, AHYPO_005069, AHYPO_005096, AHYPO_005098, AHYPO_005116, AHYPO_005119, AHYPO_005147, AHYPO_005193, AHYPO_005195, AHYPO_005196, AHYPO_005218,
AHYPO_005223, AHYPO_005273, AHYPO_005286, AHYPO_005294, AHYPO_005303, AHYPO_005309, AHYPO_005320, AHYPO_005326, AHYPO_005327, AHYPO_005352, AHYPO_005355, AHYPO_005356, AHYPO_005361, AHYPO_005368, AHYPO_005369, AHYPO_005386, AHYPO_005393, AHYPO_005399, AHYPO_005409, AHYPO_005412, AHYPO_005432, AHYPO_005437, AHYPO_005442, AHYPO_005464, AHYPO_005488,
AHYPO_005502, AHYPO_005518, AHYPO_005519, AHYPO_005565, AHYPO_005576, AHYPO_005578, AHYPO_005608, AHYPO_005651, AHYPO_005657, AHYPO_005708, AHYPO_005724, AHYPO_005756, AHYPO_005803, AHYPO_005806, AHYPO_005810, AHYPO_005813, AHYPO_005844, AHYPO_005857, AHYPO_005929, AHYPO_005935, AHYPO_005943, AHYPO_005950, AHYPO_006002, AHYPO_006004, AHYPO_006007,
AHYPO_006016, AHYPO_006021, AHYPO_006022, AHYPO_006048, AHYPO_006066, AHYPO_006079, AHYPO_006080, AHYPO_006083, AHYPO_006092, AHYPO_006099, AHYPO_006123, AHYPO_006124, AHYPO_006131, AHYPO_006151, AHYPO_006168, AHYPO_006169, AHYPO_006170, AHYPO_006215, AHYPO_006221, AHYPO_006233, AHYPO_006287, AHYPO_006299, AHYPO_006352, AHYPO_006373, AHYPO_006388,
AHYPO_006420, AHYPO_006428, AHYPO_006435, AHYPO_006463, AHYPO_006471, AHYPO_006473, AHYPO_006494, AHYPO_006514, AHYPO_006528, AHYPO_006567, AHYPO_006574, AHYPO_006577, AHYPO_006578, AHYPO_006586, AHYPO_006606, AHYPO_006607, AHYPO_006613, AHYPO_006622, AHYPO_006626, AHYPO_006632, AHYPO_006639, AHYPO_006654, AHYPO_006670, AHYPO_006679, AHYPO_006698,
AHYPO_006709, AHYPO_006714, AHYPO_006733, AHYPO_006741, AHYPO_006751, AHYPO_006757, AHYPO_006827, AHYPO_006845, AHYPO_006853, AHYPO_006879, AHYPO_006886, AHYPO_006897, AHYPO_006900, AHYPO_006949, AHYPO_006968, AHYPO_006992, AHYPO_007038, AHYPO_007049, AHYPO_007066, AHYPO_007096, AHYPO_007162, AHYPO_007242, AHYPO_007271, AHYPO_007275, AHYPO_007278,
AHYPO_007294, AHYPO_007296, AHYPO_007328, AHYPO_007340, AHYPO_007363, AHYPO_007383, AHYPO_007427, AHYPO_007457, AHYPO_007472, AHYPO_007480, AHYPO_007498, AHYPO_007508, AHYPO_007509, AHYPO_007517, AHYPO_007523, AHYPO_007549, AHYPO_007563, AHYPO_007566, AHYPO_007567, AHYPO_007573, AHYPO_007615, AHYPO_007625, AHYPO_007629, AHYPO_007630, AHYPO_007632,
AHYPO_007643, AHYPO_007665, AHYPO_007671, AHYPO_007684, AHYPO_007685, AHYPO_007686, AHYPO_007691, AHYPO_007692, AHYPO_007695, AHYPO_007698, AHYPO_007710, AHYPO_007717, AHYPO_007731, AHYPO_007763, AHYPO_007792, AHYPO_007797, AHYPO_007806, AHYPO_007807, AHYPO_007817, AHYPO_007825, AHYPO_007835, AHYPO_007871, AHYPO_007884, AHYPO_007898, AHYPO_007900,
AHYPO_007902, AHYPO_007935, AHYPO_007955, AHYPO_007960, AHYPO_007967, AHYPO_007968, AHYPO_007986, AHYPO_008016, AHYPO_008071, AHYPO_008081, AHYPO_008086, AHYPO_008090, AHYPO_008094, AHYPO_008097, AHYPO_008099, AHYPO_008125, AHYPO_008141, AHYPO_008151, AHYPO_008254, AHYPO_008256, AHYPO_008281, AHYPO_008294, AHYPO_008309, AHYPO_008314, AHYPO_008319,
AHYPO_008320, AHYPO_008348, AHYPO_008378, AHYPO_008386, AHYPO_008415, AHYPO_008417, AHYPO_008422, AHYPO_008430, AHYPO_008476, AHYPO_008478, AHYPO_008483, AHYPO_008547, AHYPO_008552, AHYPO_008558, AHYPO_008576, AHYPO_008577, AHYPO_008581, AHYPO_008592, AHYPO_008598, AHYPO_008601, AHYPO_008639, AHYPO_008646, AHYPO_008654, AHYPO_008660, AHYPO_008662,
AHYPO_008664, AHYPO_008666, AHYPO_008707, AHYPO_008708, AHYPO_008715, AHYPO_008761, AHYPO_008783, AHYPO_008794, AHYPO_008814, AHYPO_008825, AHYPO_008835, AHYPO_008837, AHYPO_008875, AHYPO_008894, AHYPO_008913, AHYPO_008924, AHYPO_008927, AHYPO_008939, AHYPO_008959, AHYPO_008975, AHYPO_008987, AHYPO_009010, AHYPO_009013, AHYPO_009020, AHYPO_009022,
AHYPO_009024, AHYPO_009065, AHYPO_009080, AHYPO_009081, AHYPO_009087, AHYPO_009111, AHYPO_009124, AHYPO_009125, AHYPO_009129, AHYPO_009137, AHYPO_009140, AHYPO_009163, AHYPO_009164, AHYPO_009169, AHYPO_009172, AHYPO_009176, AHYPO_009177, AHYPO_009193, AHYPO_009196, AHYPO_009221, AHYPO_009232, AHYPO_009265, AHYPO_009284, AHYPO_009299, AHYPO_009301,
AHYPO_009310, AHYPO_009321, AHYPO_009330, AHYPO_009338, AHYPO_009377, AHYPO_009410, AHYPO_009416, AHYPO_009417, AHYPO_009424, AHYPO_009426, AHYPO_009435, AHYPO_009439, AHYPO_009451, AHYPO_009466, AHYPO_009517, AHYPO_009536, AHYPO_009540, AHYPO_009549, AHYPO_009557, AHYPO_009563, AHYPO_009612, AHYPO_009623, AHYPO_009626, AHYPO_009629, AHYPO_009634,
AHYPO_009670, AHYPO_009693, AHYPO_009707, AHYPO_009709, AHYPO_009728, AHYPO_009730, AHYPO_009745, AHYPO_009811, AHYPO_009815, AHYPO_009833, AHYPO_009869, AHYPO_009876, AHYPO_009945, AHYPO_009993, AHYPO_010002, AHYPO_010017, AHYPO_010032, AHYPO_010034, AHYPO_010053, AHYPO_010108, AHYPO_010111, AHYPO_010114, AHYPO_010118, AHYPO_010122, AHYPO_010123,
AHYPO_010136, AHYPO_010138, AHYPO_010140, AHYPO_010141, AHYPO_010182, AHYPO_010207, AHYPO_010219, AHYPO_010227, AHYPO_010232, AHYPO_010263, AHYPO_010265, AHYPO_010287, AHYPO_010304, AHYPO_010343, AHYPO_010349, AHYPO_010407, AHYPO_010445, AHYPO_010451, AHYPO_010477, AHYPO_010495, AHYPO_010537, AHYPO_010560, AHYPO_010628, AHYPO_010657, AHYPO_010676,
AHYPO_010731, AHYPO_010733, AHYPO_010740, AHYPO_010749, AHYPO_010763, AHYPO_010775, AHYPO_010800, AHYPO_010810, AHYPO_010827, AHYPO_010836, AHYPO_010839, AHYPO_010848, AHYPO_010858, AHYPO_010881, AHYPO_010891, AHYPO_010900, AHYPO_010927, AHYPO_010932, AHYPO_010949, AHYPO_010951, AHYPO_010977, AHYPO_010987, AHYPO_011005, AHYPO_011025, AHYPO_011032,
AHYPO_011037, AHYPO_011049, AHYPO_011051, AHYPO_011053, AHYPO_011060, AHYPO_011104, AHYPO_011119, AHYPO_011160, AHYPO_011173, AHYPO_011180, AHYPO_011182, AHYPO_011183, AHYPO_011196, AHYPO_011198, AHYPO_011211, AHYPO_011214, AHYPO_011245, AHYPO_011280, AHYPO_011309, AHYPO_011319, AHYPO_011321, AHYPO_011327, AHYPO_011330, AHYPO_011354, AHYPO_011404,
AHYPO_011455, AHYPO_011465, AHYPO_011469, AHYPO_011470, AHYPO_011477, AHYPO_011521, AHYPO_011552, AHYPO_011591, AHYPO_011608, AHYPO_011610, AHYPO_011643, AHYPO_011644, AHYPO_011652, AHYPO_011675, AHYPO_011680, AHYPO_011729, AHYPO_011748, AHYPO_011798, AHYPO_011802, AHYPO_011808, AHYPO_011828, AHYPO_011849, AHYPO_011853, AHYPO_011861, AHYPO_011868,
AHYPO_011877, AHYPO_011883, AHYPO_011894, AHYPO_011907, AHYPO_011914, AHYPO_011925, AHYPO_011940, AHYPO_012007, AHYPO_012014, AHYPO_012031, AHYPO_012046, AHYPO_012056, AHYPO_012089, AHYPO_012108, AHYPO_012146, AHYPO_012172, AHYPO_012191, AHYPO_012205, AHYPO_012209, AHYPO_012210, AHYPO_012240, AHYPO_012270, AHYPO_012274, AHYPO_012286, AHYPO_012287,
AHYPO_012295, AHYPO_012296, AHYPO_012304, AHYPO_012327, AHYPO_012335, AHYPO_012389, AHYPO_012405, AHYPO_012414, AHYPO_012422, AHYPO_012433, AHYPO_012436, AHYPO_012446, AHYPO_012471, AHYPO_012473, AHYPO_012539, AHYPO_012543, AHYPO_012567, AHYPO_012583, AHYPO_012598, AHYPO_012615, AHYPO_012617, AHYPO_012653, AHYPO_012704, AHYPO_012723, AHYPO_012773,
AHYPO_012776, AHYPO_012793, AHYPO_012801, AHYPO_012842, AHYPO_012854, AHYPO_012860, AHYPO_012867, AHYPO_012874, AHYPO_012884, AHYPO_012889, AHYPO_012909, AHYPO_012913, AHYPO_012918, AHYPO_012970, AHYPO_012985, AHYPO_013005, AHYPO_013008, AHYPO_013041, AHYPO_013079, AHYPO_013123, AHYPO_013125, AHYPO_013134, AHYPO_013138, AHYPO_013145, AHYPO_013174,
AHYPO_013179, AHYPO_013187, AHYPO_013193, AHYPO_013211, AHYPO_013219, AHYPO_013225, AHYPO_013236, AHYPO_013261, AHYPO_013268, AHYPO_013295, AHYPO_013311, AHYPO_013326, AHYPO_013378, AHYPO_013381, AHYPO_013420, AHYPO_013450, AHYPO_013452, AHYPO_013469, AHYPO_013490, AHYPO_013492, AHYPO_013506, AHYPO_013539, AHYPO_013595, AHYPO_013597, AHYPO_013614,
AHYPO_013639, AHYPO_013648, AHYPO_013650, AHYPO_013680, AHYPO_013720, AHYPO_013724, AHYPO_013737, AHYPO_013739, AHYPO_013751, AHYPO_013758, AHYPO_013765, AHYPO_013769, AHYPO_013787, AHYPO_013806, AHYPO_013847, AHYPO_013851, AHYPO_013861, AHYPO_013911, AHYPO_013913, AHYPO_013918, AHYPO_013926, AHYPO_013939, AHYPO_013966, AHYPO_013974, AHYPO_013976,
AHYPO_013983, AHYPO_014003, AHYPO_014023, AHYPO_014037, AHYPO_014045, AHYPO_014052, AHYPO_014098, AHYPO_014125, AHYPO_014130, AHYPO_014154, AHYPO_014156, AHYPO_014157, AHYPO_014173, AHYPO_014200, AHYPO_014209, AHYPO_014275, AHYPO_014300, AHYPO_014307, AHYPO_014396, AHYPO_014459, AHYPO_014472, AHYPO_014479, AHYPO_014484, AHYPO_014498, AHYPO_014499,
AHYPO_014516, AHYPO_014532, AHYPO_014543, AHYPO_014552, AHYPO_014553, AHYPO_014594, AHYPO_014639, AHYPO_014647, AHYPO_014658, AHYPO_014663, AHYPO_014674, AHYPO_014685, AHYPO_014697, AHYPO_014717, AHYPO_014746, AHYPO_014758, AHYPO_014770, AHYPO_014778, AHYPO_014790, AHYPO_014793, AHYPO_014802, AHYPO_014829, AHYPO_014833, AHYPO_014835, AHYPO_014837,
AHYPO_014851, AHYPO_014861, AHYPO_014864, AHYPO_014880, AHYPO_014883, AHYPO_014891, AHYPO_014899, AHYPO_014910, AHYPO_014941, AHYPO_014949, AHYPO_014951, AHYPO_014958, AHYPO_014960, AHYPO_014964, AHYPO_014996, AHYPO_014999, AHYPO_015032, AHYPO_015048, AHYPO_015064, AHYPO_015113, AHYPO_015118, AHYPO_015119, AHYPO_015128, AHYPO_015130, AHYPO_015137,
AHYPO_015144, AHYPO_015154, AHYPO_015161, AHYPO_015180, AHYPO_015183, AHYPO_015186, AHYPO_015205, AHYPO_015216, AHYPO_015217, AHYPO_015223, AHYPO_015244, AHYPO_015266, AHYPO_015275, AHYPO_015276, AHYPO_015289, AHYPO_015313, AHYPO_015334, AHYPO_015335, AHYPO_015336, AHYPO_015351, AHYPO_015352, AHYPO_015369, AHYPO_015373, AHYPO_015378, AHYPO_015390,
AHYPO_015404, AHYPO_015411, AHYPO_015426, AHYPO_015460, AHYPO_015461, AHYPO_015464, AHYPO_015521, AHYPO_015547, AHYPO_015560, AHYPO_015568, AHYPO_015590, AHYPO_015608, AHYPO_015614, AHYPO_015617, AHYPO_015625, AHYPO_015631, AHYPO_015634, AHYPO_015637, AHYPO_015657, AHYPO_015665, AHYPO_015671, AHYPO_015699, AHYPO_015705, AHYPO_015711, AHYPO_015720,
AHYPO_015756, AHYPO_015770, AHYPO_015810, AHYPO_015826, AHYPO_015857, AHYPO_015874, AHYPO_015916, AHYPO_015930, AHYPO_015935, AHYPO_015945, AHYPO_015952, AHYPO_015968, AHYPO_016000, AHYPO_016005, AHYPO_016007, AHYPO_016036, AHYPO_016069, AHYPO_016078, AHYPO_016100, AHYPO_016115, AHYPO_016117, AHYPO_016137, AHYPO_016156, AHYPO_016169, AHYPO_016173,
AHYPO_016174, AHYPO_016176, AHYPO_016266, AHYPO_016267, AHYPO_016273, AHYPO_016283, AHYPO_016294, AHYPO_016311, AHYPO_016316, AHYPO_016369, AHYPO_016415, AHYPO_016416, AHYPO_016456, AHYPO_016457, AHYPO_016464, AHYPO_016465, AHYPO_016476, AHYPO_016479, AHYPO_016501, AHYPO_016517, AHYPO_016535, AHYPO_016537, AHYPO_016549, AHYPO_016556, AHYPO_016571,
AHYPO_016593, AHYPO_016623, AHYPO_016656, AHYPO_016672, AHYPO_016676, AHYPO_016687, AHYPO_016755, AHYPO_016792, AHYPO_016815, AHYPO_016822, AHYPO_016823, AHYPO_016843, AHYPO_016847, AHYPO_016873, AHYPO_016874, AHYPO_016885, AHYPO_016899, AHYPO_016902, AHYPO_016945, AHYPO_016954, AHYPO_016963, AHYPO_016965, AHYPO_016966, AHYPO_016997, AHYPO_016998,
AHYPO_017015, AHYPO_017064, AHYPO_017067, AHYPO_017074, AHYPO_017083, AHYPO_017084, AHYPO_017138, AHYPO_017159, AHYPO_017160, AHYPO_017161, AHYPO_017167, AHYPO_017177, AHYPO_017183, AHYPO_017229, AHYPO_017230, AHYPO_017239, AHYPO_017245, AHYPO_017255, AHYPO_017263, AHYPO_017297, AHYPO_017301, AHYPO_017310, AHYPO_017318, AHYPO_017322, AHYPO_017332,
AHYPO_017347, AHYPO_017392, AHYPO_017408, AHYPO_017414, AHYPO_017430, AHYPO_017454, AHYPO_017457, AHYPO_017463, AHYPO_017472, AHYPO_017482, AHYPO_017540, AHYPO_017548, AHYPO_017555, AHYPO_017564, AHYPO_017597, AHYPO_017623, AHYPO_017637, AHYPO_017679, AHYPO_017702, AHYPO_017707, AHYPO_017709, AHYPO_017720, AHYPO_017733, AHYPO_017735, AHYPO_017737,
AHYPO_017768, AHYPO_017826, AHYPO_017833, AHYPO_017847, AHYPO_017848, AHYPO_017903, AHYPO_017937, AHYPO_017964, AHYPO_017990, AHYPO_018027, AHYPO_018030, AHYPO_018073, AHYPO_018090, AHYPO_018116, AHYPO_018125, AHYPO_018131, AHYPO_018132, AHYPO_018151, AHYPO_018171, AHYPO_018172, AHYPO_018181, AHYPO_018189, AHYPO_018235, AHYPO_018249, AHYPO_018262,
AHYPO_018267, AHYPO_018269, AHYPO_018276, AHYPO_018286, AHYPO_018299, AHYPO_018309, AHYPO_018319, AHYPO_018320, AHYPO_018399, AHYPO_018406, AHYPO_018413, AHYPO_018417, AHYPO_018433, AHYPO_018445, AHYPO_018447, AHYPO_018462, AHYPO_018463, AHYPO_018472, AHYPO_018478, AHYPO_018495, AHYPO_018527, AHYPO_018530, AHYPO_018536, AHYPO_018542, AHYPO_018596,
AHYPO_018597, AHYPO_018606, AHYPO_018615, AHYPO_018636, AHYPO_018671, AHYPO_018676, AHYPO_018712, AHYPO_018714, AHYPO_018723, AHYPO_018767, AHYPO_018775, AHYPO_018780, AHYPO_018833, AHYPO_018840, AHYPO_018841, AHYPO_018849, AHYPO_018863, AHYPO_018888, AHYPO_018901, AHYPO_018917, AHYPO_018933, AHYPO_018952, AHYPO_018954, AHYPO_018968, AHYPO_018996,
AHYPO_018997, AHYPO_019041, AHYPO_019058, AHYPO_019063, AHYPO_019073, AHYPO_019077, AHYPO_019105, AHYPO_019114, AHYPO_019128, AHYPO_019173, AHYPO_019185, AHYPO_019186, AHYPO_019194, AHYPO_019197, AHYPO_019282, AHYPO_019328, AHYPO_019350, AHYPO_019363, AHYPO_019364, AHYPO_019365, AHYPO_019369, AHYPO_019404, AHYPO_019419, AHYPO_019423, AHYPO_019439,
AHYPO_019440, AHYPO_019448, AHYPO_019454, AHYPO_019470, AHYPO_019473, AHYPO_019502, AHYPO_019530, AHYPO_019546, AHYPO_019565, AHYPO_019588, AHYPO_019635, AHYPO_019636, AHYPO_019637, AHYPO_019656, AHYPO_019668, AHYPO_019686, AHYPO_019691, AHYPO_019697, AHYPO_019699, AHYPO_019708, AHYPO_019738, AHYPO_019748, AHYPO_019761, AHYPO_019770, AHYPO_019778,
AHYPO_019780, AHYPO_019851, AHYPO_019916, AHYPO_019928, AHYPO_019952, AHYPO_019963, AHYPO_019999, AHYPO_020021, AHYPO_020022, AHYPO_020042, AHYPO_020054, AHYPO_020072, AHYPO_020079, AHYPO_020117, AHYPO_020121, AHYPO_020122, AHYPO_020145, AHYPO_020157, AHYPO_020179, AHYPO_020180, AHYPO_020195, AHYPO_020209, AHYPO_020210, AHYPO_020236, AHYPO_020244,
AHYPO_020253, AHYPO_020275, AHYPO_020276, AHYPO_020314, AHYPO_020315, AHYPO_020362, AHYPO_020364, AHYPO_020399, AHYPO_020467, AHYPO_020472, AHYPO_020480, AHYPO_020486, AHYPO_020504, AHYPO_020517, AHYPO_020526, AHYPO_020527, AHYPO_020543, AHYPO_020610, AHYPO_020634, AHYPO_020681, AHYPO_020689, AHYPO_020692, AHYPO_020693, AHYPO_020696, AHYPO_020713,
AHYPO_020716, AHYPO_020749, AHYPO_020809, AHYPO_020837, AHYPO_020882, AHYPO_020901, AHYPO_020903, AHYPO_020914, AHYPO_020940, AHYPO_020944, AHYPO_020965, AHYPO_020975, AHYPO_020979, AHYPO_021007, AHYPO_021017, AHYPO_021023, AHYPO_021035, AHYPO_021044, AHYPO_021050, AHYPO_021070, AHYPO_021178, AHYPO_021253, AHYPO_021265, AHYPO_021273, AHYPO_021275,
AHYPO_021287, AHYPO_021296, AHYPO_021341, AHYPO_021348, AHYPO_021374, AHYPO_021393, AHYPO_021408, AHYPO_021443, AHYPO_021453, AHYPO_021463, AHYPO_021481, AHYPO_021498, AHYPO_021518, AHYPO_021534, AHYPO_021535, AHYPO_021556, AHYPO_021564, AHYPO_021589, AHYPO_021602, AHYPO_021627, AHYPO_021643, AHYPO_021719, AHYPO_021740, AHYPO_021802, AHYPO_021841,
AHYPO_021856, AHYPO_021892, AHYPO_021897, AHYPO_021903, AHYPO_021918, AHYPO_021932, AHYPO_021998, AHYPO_022000, AHYPO_022013, AHYPO_022017, AHYPO_022031, AHYPO_022076, AHYPO_022098, AHYPO_022113, AHYPO_022116, AHYPO_022132, AHYPO_022157, AHYPO_022160, AHYPO_022161, AHYPO_022166, AHYPO_022212, AHYPO_022215, AHYPO_022235, AHYPO_022239, AHYPO_022247,
AHYPO_022261, AHYPO_022267, AHYPO_022275, AHYPO_022278, AHYPO_022331, AHYPO_022341, AHYPO_022342, AHYPO_022345, AHYPO_022398, AHYPO_022436, AHYPO_022441, AHYPO_022487, AHYPO_022530, AHYPO_022531, AHYPO_022564, AHYPO_022581, AHYPO_022629, AHYPO_022655, AHYPO_022663, AHYPO_022665, AHYPO_022673, AHYPO_022689, AHYPO_022732, AHYPO_022735, AHYPO_022746,
AHYPO_022752, AHYPO_022758, AHYPO_022760, AHYPO_022762, AHYPO_022771, AHYPO_022786, AHYPO_022805, AHYPO_022811, AHYPO_022820, AHYPO_022829, AHYPO_022833, AHYPO_022863, AHYPO_022881, AHYPO_022884, AHYPO_022933, AHYPO_022935, AHYPO_022947, AHYPO_022972, AHYPO_022979, AHYPO_022996, AHYPO_023007, AHYPO_023020, AHYPO_023034, AHYPO_023038
